ceramide degradation

Organism: Catharanthus roseus
Source: CroseusCyc enzyme list, placed on PMN pathways by enzyme name (computationally predicted pathway/genome database)

Reaction steps:
1. a ceramide + H2O => a sphingoid base + a fatty acid (EC 3.5.1.23; RXN-11375)
   no enzyme is linked to this step in the database
2. a sphingoid base + ATP => a sphingoid 1-phosphate + ADP + H+ (EC 2.7.1.91; RXN-11376)
   enzyme: sphingoid base kinase, encoded by CRO_140480, CRO_113310
3. a sphingoid 1-phosphate => O-phosphoethanolamine + an aldehyde (RXN-11377)
   no enzyme is linked to this step in the database

Genes (2): CRO_140480, CRO_113310

Identifier: PWY-6483
Pathway class: Fatty Acid and Lipid Degradation
Evidence in the reference record: computational

Summary (from the reference record of this pathway):
General Background Sphingolipids are ubiquitous cell components present in eukaryotes and bacteria. A sphingolipid molecule is typically composed of a long-chain base (LCB, also known as sphingoid base), an amide linked fatty acyl chain, and a polar head. Ceramides (without a polar head group), glycosylceramides, and glycosylinositolphosphoceramides (GIPCs) are the predominant plant sphingolipids. Sphingomyelin, with phosphocholine as the polar head group, is the major sphingolipid in animals. Yeast contains predominantly inositolphosphoceramides (reviewed in [PMID 20028469]. Some physiological roles of sphingolipids have been determined. Ceramides have been well known as inducers of programmed cell death in animal cells, and the same role was evidenced in plants (reviewed in [PMID 20028469]). In plants, GIPCs are involved in maintaining Golgi and ER integrity, in symbiosis, and function as GPI anchors for proteins (reviewed in [PMID 20028469]). Glycosylsphingolipids play roles in increasing plasma membrane stability, reducing ion permeability and pathogenesis. They were also implicated in chilling and freezing tolerance, as well as drought tolerance in plants (reviewed in [PMID 20028469]). Free LCBs (sphingoids) and phosphorylated LCBs (LCB-Ps, sphingoid 1-phosphates) were implicated as mediators of cellular responses. Like ceramides, LCBs were shown to promote programmed cell death in mammalian and plant cells. LCB-Ps were shown to be signaling intermediates in various cellular responses such as proliferation, differentiation, and cytoskeleton organization (reviewed in [PMID 20028469]). About This Pathway Ceramides are degraded by ceramidases. Ceramidases hydrolyze the N-acyl linkage between the long chain bases and the fatty acyl moieties. Ceramidases have been well characterized from human, yeast and a number of other organisms. The only characterized plant ceramidase is a rice ceramidase which however did not act with any of the predominant plant ceramides in vitro [PMID 18547394]. Expressing the rice ceramidase in a yeast mutant increased the yeast endogenous phytoceramide level, which indicated a reverse ceramidase activity of the rice enzyme. The in planta role of this plant ceramidase is unclear. Free long chain bases liberated from ceramides are further degraded into corresponding aldehydes and a phosphorylethanolamine via the intermediate long chain base 1-phosphates.
